Organism: Sequoiadendron giganteum
Source: MapMan bin assignment (PLAZA 5.0)

Genes assigned to this bin (2):
- SEGI_22536
- SEGI_27756

MapMan bin: Cell wall organisation > cell wall proteins > expansin activities > beta-class expansin
Identifier: 21.4.2.3
Parent bin: Cell wall organisation > cell wall proteins > expansin activities
